Glycolysis in Hymenobacter psychrophilus

Class: Carbohydrate degradation. Proteins placed by automatic annotation (unreviewed entries).

Sub-pathway: D-glyceraldehyde 3-phosphate and glycerone phosphate from D-glucose
Step 2 of 4: glucose-6-phosphate isomerase (EC 5.3.1.9). Genes: pgi (SAMN04488069_101195, A0A1H3B858)
  alpha-D-glucose 6-phosphate = beta-D-fructose 6-phosphate [RHEA:11816]
Step 3 of 4: 6-phosphofructokinase (EC 2.7.1.11). Genes: pfkA (SAMN04488069_102399, A0A1H3DKQ5)
  beta-D-fructose 6-phosphate + ATP = beta-D-fructose 1,6-bisphosphate + ADP + H(+) [RHEA:16109]
Step 4 of 4: fructose-bisphosphate aldolase (EC 4.1.2.13). Genes: SAMN04488069_10433 (A0A1H3FEA8)
  beta-D-fructose 1,6-bisphosphate = D-glyceraldehyde 3-phosphate + dihydroxyacetone phosphate [RHEA:14729]

Sub-pathway: D-glyceraldehyde 3-phosphate from glycerone phosphate
Step 1 of 1: triose-phosphate isomerase (EC 5.3.1.1). Genes: tpiA (SAMN04488069_11817, A0A1H3NNS1)
  D-glyceraldehyde 3-phosphate = dihydroxyacetone phosphate [RHEA:18585]

Sub-pathway: pyruvate from D-glyceraldehyde 3-phosphate
Step 2 of 5: phosphoglycerate kinase (EC 2.7.2.3). Genes: pgk (SAMN04488069_102447, A0A1H3DQZ2)
  (2R)-3-phosphoglycerate + ATP = (2R)-3-phospho-glyceroyl phosphate + ADP [RHEA:14801]
Step 3 of 5: phosphoglycerate mutase (2,3-diphosphoglycerate-dependent) (EC 5.4.2.11); phosphoglycerate mutase (2,3-diphosphoglycerate-independent) (EC 5.4.2.12). Genes: gpmI (SAMN04488069_106286, A0A1H3I4N3)
  (2R)-2-phosphoglycerate = (2R)-3-phosphoglycerate [RHEA:15901]
Step 4 of 5: phosphopyruvate hydratase (EC 4.2.1.11). Genes: eno (SAMN04488069_103122, A0A1H3EFL1)
  (2R)-2-phosphoglycerate = phosphoenolpyruvate + H2O [RHEA:10164]
Step 5 of 5: pyruvate kinase (EC 2.7.1.40). Genes: SAMN04488069_10420 (A0A1H3FDC1)
  pyruvate + ATP = phosphoenolpyruvate + ADP + H(+) [RHEA:18157]
